A KEGG organism pathway
Organism: Defluviicoccus vanus (Prokaryotes > Bacteria > Alphaproteobacteria > Defluviicoccus)
The steps and any description are KEGG's general ones. This genome's genes are matched to them by orthology.

Reaction sequence 1 (genes listed for only part of it):
(1) L-Glutamate => 4-Aminobutanoate. Reaction R00261. No gene is listed for this step.
(2) 4-Aminobutanoate <=> Succinate semialdehyde. 4-Aminobutanoate + Pyruvate <=> Succinate semialdehyde + L-Alanine (R10178, EC 2.6.1.96). Catalysed by 4-aminobutyrate---pyruvate transaminase: HQ394_16020.
(3) Succinate semialdehyde => Succinate. Succinate semialdehyde + NAD+ + H2O <=> Succinate + NADH + H+ (R00713, EC 1.2.1.16). Catalysed by succinate-semialdehyde dehydrogenase / glutarate-semialdehyde dehydrogenase: HQ394_03485. Alternatively: Succinate semialdehyde + NADP+ + H2O <=> Succinate + NADPH + H+ (R00714, EC 1.2.1.16, 1.2.1.79). Catalysed by succinate-semialdehyde dehydrogenase / glutarate-semialdehyde dehydrogenase: HQ394_03485.

Further reactions:
  L-Glutamate <=> Ammonia + 2-Oxoglutarate. L-Glutamate + NAD+ + H2O <=> 2-Oxoglutarate + Ammonia + NADH + H+ (R00243, EC 1.4.1.2). Catalysed by glutamate dehydrogenase: HQ394_01655.
  L-Glutamate <=> Ammonia + 2-Oxoglutarate. L-Glutamate + NADP+ + H2O <=> 2-Oxoglutarate + Ammonia + NADPH + H+ (R00248, EC 1.4.1.13). Catalysed by glutamate synthase (NADPH) small chain: HQ394_02965.
  L-Glutamine + 2-Oxoglutarate => L-Glutamate. 2 L-Glutamate + NADP+ <=> L-Glutamine + 2-Oxoglutarate + NADPH + H+ (R00114, EC 1.4.1.13). Catalysed by glutamate synthase (NADPH) small chain: HQ394_02965.
  L-Glutamate => L-Glutamine. ATP + L-Glutamate + Ammonia <=> ADP + Orthophosphate + L-Glutamine (R00253, EC 6.3.1.2). Catalysed by glutamine synthetase: glnA (HQ394_18860).
  L-Glutamine => Ammonia + L-Glutamate. L-Glutamine + H2O <=> L-Glutamate + Ammonia (R00256, EC 3.5.1.2, 6.3.5.5). Catalysed by glutaminase: glsA (HQ394_06620); carbamoyl-phosphate synthase large subunit: carB (HQ394_03790); carbamoyl-phosphate synthase small subunit: carA (HQ394_03785); phosphoribosylformylglycinamidine synthase subunit PurQ / glutaminase: purQ (HQ394_14575).
  L-Glutamine => Carbamoyl phosphate. 2 ATP + L-Glutamine + HCO3- + H2O <=> 2 ADP + Orthophosphate + L-Glutamate + Carbamoyl phosphate (R00575, EC 6.3.5.5). Catalysed by carbamoyl-phosphate synthase large subunit: carB; carbamoyl-phosphate synthase small subunit: carA.
  L-Glutamine => D-Glucosamine 6-phosphate. L-Glutamine + D-Fructose 6-phosphate <=> L-Glutamate + D-Glucosamine 6-phosphate (R00768, EC 2.6.1.16). Catalysed by glutamine---fructose-6-phosphate transaminase (isomerizing): glmS (HQ394_03520).
  L-Glutamine => 5-Phosphoribosylamine. 5-Phosphoribosylamine + Diphosphate + L-Glutamate <=> L-Glutamine + 5-Phospho-alpha-D-ribose 1-diphosphate + H2O (R01072, EC 2.4.2.14). Catalysed by amidophosphoribosyltransferase: HQ394_03305.
  (S)-1-Pyrroline-5-carboxylate <=> L-Glutamate. (S)-1-Pyrroline-5-carboxylate + NAD+ + 2 H2O <=> L-Glutamate + NADH + H+ (R00707, EC 1.2.1.88). Catalysed by RHH-type transcriptional regulator, proline utilization regulon repressor / proline dehydrogenase / delta 1-pyrroline-5-carboxylate dehydrogenase: putA (HQ394_12715).
  (S)-1-Pyrroline-5-carboxylate <=> L-Glutamate. (S)-1-Pyrroline-5-carboxylate + NADP+ + 2 H2O <=> L-Glutamate + NADPH + H+ (R00708, EC 1.2.1.88). Catalysed by RHH-type transcriptional regulator, proline utilization regulon repressor / proline dehydrogenase / delta 1-pyrroline-5-carboxylate dehydrogenase: putA.
  L-Aspartate <=> Oxaloacetate. L-Aspartate + 2-Oxoglutarate <=> Oxaloacetate + L-Glutamate (R00355, EC 2.6.1.1). Catalysed by aspartate aminotransferase: HQ394_10585.
  L-Aspartate => Oxaloacetate. L-Aspartate + H2O + Oxygen <=> Oxaloacetate + Ammonia + Hydrogen peroxide (R00357, EC 1.4.3.16). Catalysed by L-aspartate oxidase: HQ394_00105.
  L-Asparagine => L-Aspartate. L-Asparagine + H2O <=> L-Aspartate + Ammonia (R00485, EC 3.5.1.1). Catalysed by L-asparaginase: HQ394_13730.
  L-Aspartate <=> L-Asparagine. ATP + L-Aspartate + L-Glutamine + H2O <=> AMP + Diphosphate + L-Asparagine + L-Glutamate (R00578, EC 6.3.5.4). Catalysed by asparagine synthase (glutamine-hydrolysing): HQ394_13345.
  L-Aspartate => N6-(1,2-Dicarboxyethyl)-AMP. GTP + IMP + L-Aspartate <=> GDP + Orthophosphate + N6-(1,2-Dicarboxyethyl)-AMP (R01135, EC 6.3.4.4). Catalysed by adenylosuccinate synthase: HQ394_02855.
  N6-(1,2-Dicarboxyethyl)-AMP => Fumarate. N6-(1,2-Dicarboxyethyl)-AMP <=> Fumarate + AMP (R01083, EC 4.3.2.2). Catalysed by adenylosuccinate lyase: HQ394_13735.
  L-Aspartate => N-(L-Arginino)succinate. ATP + L-Citrulline + L-Aspartate <=> AMP + Diphosphate + N-(L-Arginino)succinate (R01954, EC 6.3.4.5). Catalysed by argininosuccinate synthase: HQ394_17050.
  N-(L-Arginino)succinate => Fumarate. N-(L-Arginino)succinate <=> Fumarate + L-Arginine (R01086, EC 4.3.2.1). Catalysed by argininosuccinate lyase: argH (HQ394_02805).

The pathway described above: Alanine, aspartate and glutamate metabolism - Defluviicoccus vanus
KEGG pathway dvn00250
Class: Metabolism > Amino acid metabolism
